A KEGG organism pathway
Organism: Vespa velutina (Asian hornet) (Eukaryotes > Animals > Insects > Hymenoptera)
Genes are placed on KEGG's reference pathway by orthology. The organism may not use every step.

Genes
  RpII140 (124946938): DNA-directed RNA polymerase II subunit RPB2 [K03010; EC 2.7.7.6]
  RpII215 (124948273): DNA-directed RNA polymerase II subunit RPB1 [K03006; EC 2.7.7.6]
  RpII33 (124952255): DNA-directed RNA polymerase II subunit RPB3 [K03011]
  Rpb11 (124953620): DNA-directed RNA polymerase II subunit RPB11 [K03008]
  Rpb7 (124947163): DNA-directed RNA polymerase II subunit RPB7 isoform X1 [K03015]
  RpII15 (124956473): DNA-directed RNA polymerase II subunit RPB9 [K03017]
  Polr2M (124952551): DNA-directed RNA polymerase II subunit GRINL1A [K21987]
  RpIII128 (124949676): DNA-directed RNA polymerase III subunit RPC2 [K03021; EC 2.7.7.6]
  Polr3A (124955341): DNA-directed RNA polymerase III subunit RPC1 isoform X1 [K03018; EC 2.7.7.6]
  l(2)37Cg (124949993): probable DNA-directed RNA polymerases I and III subunit RPAC2 [K03020]
  Polr1C (124955153): DNA-directed RNA polymerases I and III subunit RPAC1 [K03027]
  Polr3C (124946689): DNA-directed RNA polymerase III subunit RPC3 [K03023]
  RpIIIC53 (124952150): DNA-directed RNA polymerase III subunit RPC4 [K03026]
  Polr3E (124951871): DNA-directed RNA polymerase III subunit RPC5 [K14721]
  Polr3F (124953316): probable DNA-directed RNA polymerase III subunit RPC6 isoform X1 [K03025]
  Polr3G (124952311): DNA-directed RNA polymerase III subunit RPC7-like [K03024]
  Polr3H (124957854): DNA-directed RNA polymerase III subunit RPC8 isoform X1 [K03022]
  crcp (124952361): DNA-directed RNA polymerase III subunit RPC9 [K25304]
  Polr3K (124957632): DNA-directed RNA polymerase III subunit RPC10 [K03019]
  RpI135 (124950045): DNA-directed RNA polymerase I subunit RPA2 isoform X1 [K03002; EC 2.7.7.6]
  RpI1 (124956294): DNA-directed RNA polymerase I subunit RPA1 [K02999; EC 2.7.7.6]
  RpI12 (124951542): DNA-directed RNA polymerase I subunit RPA12 [K03000]
  Polr1F (124951838): DNA-directed RNA polymerase I subunit RPA43 [K03004]
  124948782: uncharacterized protein LOC124948782 [K03005]
  Rpb5 (124949274): DNA-directed RNA polymerases I, II, and III subunit RPABC1 [K03013]
  RpII18 (124947610): DNA-directed RNA polymerases I, II, and III subunit RPABC2 [K03014]
  Rpb8 (124953880): DNA-directed RNA polymerases I, II, and III subunit RPABC3 isoform X1 [K03016]
  Rpb12 (124956014): DNA-directed RNA polymerases I, II, and III subunit RPABC4 [K03009]
  Rpb10 (124957255): DNA-directed RNA polymerases I, II, and III subunit RPABC5 [K03007]

The pathway described above: RNA polymerase - Vespa velutina (Asian hornet)
KEGG pathway vve03020
Class: Genetic Information Processing > Transcription
